Methylglyoxal degradation in Kangiella profundi

Class: Secondary metabolite metabolism. Proteins placed by automatic annotation (unreviewed entries).

Sub-pathway: (R)-lactate from methylglyoxal
Step 1 of 2: lactoylglutathione lyase (EC 4.4.1.5). Genes: gloA (CW740_08085, A0A2K9AJS4)
  (R)-S-lactoylglutathione = methylglyoxal + glutathione [RHEA:19069]
Step 2 of 2: hydroxyacylglutathione hydrolase (EC 3.1.2.6). Genes: gloB (CW740_09015, A0A2K9AI83)
  an S-(2-hydroxyacyl)glutathione + H2O = a 2-hydroxy carboxylate + glutathione + H(+) [RHEA:21864]
